Organism: Rhodopseudomonas palustris HaA2. Proteins placed by automatic annotation (unreviewed entries).

Sub-pathway: 5-aminolevulinate from glycine
Step 1 of 1: 5-aminolevulinate synthase (EC 2.3.1.37). Genes: RPB_4563 (Q2IRB4), RPB_3969 (Q2ISZ8)
  succinyl-CoA + glycine + H(+) = 5-aminolevulinate + CO2 + CoA [RHEA:12921]

Sub-pathway: coproporphyrinogen-III from 5-aminolevulinate
Step 1 of 4: porphobilinogen synthase (EC 4.2.1.24). Genes: RPB_2623 (Q2IWT5)
  2 5-aminolevulinate = porphobilinogen + 2 H2O + H(+) [RHEA:24064]
Step 2 of 4: hydroxymethylbilane synthase (EC 2.5.1.61). Genes: RPB_4018 (Q2ISU9)
  4 porphobilinogen + H2O = hydroxymethylbilane + 4 NH4(+) [RHEA:13185]
Step 3 of 4: uroporphyrinogen-III synthase (EC 4.2.1.75). Genes: RPB_0314 (Q2J3D5)
  hydroxymethylbilane = uroporphyrinogen III + H2O [RHEA:18965]

Sub-pathway: protoporphyrinogen-IX from coproporphyrinogen-III (AdoMet route)
Step 1 of 1: coproporphyrinogen dehydrogenase (EC 1.3.98.3). Genes: RPB_3865 (Q2ITA2)
  coproporphyrinogen III + 2 S-adenosyl-L-methionine = protoporphyrinogen IX + 2 5'-deoxyadenosine + 2 L-methionine + 2 CO2 [RHEA:15425]

Sub-pathway: protoporphyrin-IX from protoporphyrinogen-IX
Step 1 of 1. Genes: RPB_0394 (Q2J355), RPB_0158 (Q2J3U0)
  protoporphyrinogen IX + 3 A = protoporphyrin IX + 3 AH2 [RHEA:62000]

Pathway: protoporphyrin-IX biosynthesis (porphyrin-containing compound metabolism) in Rhodopseudomonas palustris HaA2.
